Lelliottia_amnigena_S30_bc30_testmultiplegenomes (TheMEMOLab/SalmonMicrobialGenomeAtlas_SMGA): Inositol phosphate metabolism
Organism: Lelliottia amnigena
3 reactions and 1 gene.

- H2O + 1D-myo-inositol 1-phosphate(2-) → myo-inositol + phosphate in the cytosol. Myo-Inositol 1-Phosphatase (EC 3.1.3.25), encoded by Lelliottia_amnigena_S30_bc30__testmultiplegenomes.RAST.CDS.3425.
- H2O + 1D-myo-inositol 3-phosphate(2-) → myo-inositol + phosphate in the cytosol. Myo-Inositol 3-Phosphatase (EC 3.1.3.25), encoded by Lelliottia_amnigena_S30_bc30__testmultiplegenomes.RAST.CDS.3425.
- H2O + 1D-myo-inositol 4-phosphate(2-) → myo-inositol + phosphate in the cytosol. Myo-Inositol 4-Phosphatase (EC 3.1.3.25), encoded by Lelliottia_amnigena_S30_bc30__testmultiplegenomes.RAST.CDS.3425.